L-serine biosynthesis in Neosynechococcus sphagnicola sy1

Class: Amino-acid biosynthesis. Proteins placed by automatic annotation (unreviewed entries).

Sub-pathway: L-serine from 3-phospho-D-glycerate
Step 1 of 3: phosphoglycerate dehydrogenase (EC 1.1.1.95); 2-oxoglutarate reductase (EC 1.1.1.399). Genes: DO97_08920 (A0A098TJQ3)
  (2R)-3-phosphoglycerate + NAD(+) = 3-phosphooxypyruvate + NADH + H(+) [RHEA:12641]
  (R)-2-hydroxyglutarate + NAD(+) = 2-oxoglutarate + NADH + H(+) [RHEA:49612]
